Organism: Manihot esculenta
Source: MapMan bin assignment (MapMan store resource 540)

Genes assigned to this bin (1):
- LOC110613515 (26.5 kDa heat shock protein, mitochondrial)

MapMan bin: Protein homeostasis > protein quality control > smallHsp holdase chaperone activities > class-M-II protein
Identifier: 19.1.8.9
Parent bin: Protein homeostasis > protein quality control > smallHsp holdase chaperone activities
